Organism: Arabidopsis thaliana

Ligands in cell-cell communication lists:
POM1: listed by PlantPhoneDB; from STRING
SKU5 (Monocopper oxidase-like protein SKU5): listed by PlantPhoneDB; from STRING

Receptor: COB
Protein name: Protein COBRA